A KEGG organism pathway
Organism: Citrus x clementina (clementine) (Eukaryotes > Plants > Eudicots > Rue family)
Derived from the reference map by orthology, which does not show that the pathway is active here.

Interactions and regulation (reference wiring, genes placed by orthology)
  Key: -> activation, -| inhibition, => induced expression, =| repressed expression, --- binding, -+- dissociation, ..> indirect effect, -/- lost interaction, ... state change.
  CICLE_v10025572mg [iscS] -> CICLE_v10005196mg [TST]
  CICLE_v10005196mg [TST] -> CICLE_v10008197mg [MOCS3]
  CICLE_v10001644mg [CTU1] -> CICLE_v10004945mg [CTU2]
  CICLE_v10025572mg [iscS] -> CICLE_v10008197mg [MOCS3]
  CICLE_v10023026mg [URM1] -> CICLE_v10008197mg [MOCS3]
  CICLE_v10016806mg [MOCS2B] --- CICLE_v10008197mg [MOCS3]; CICLE_v10022992mg [MOCS2A]

Genes
  CICLE_v10025572mg: hypothetical protein [K04487; EC 2.8.1.7]
  CICLE_v10005196mg: hypothetical protein [K01011; EC 2.8.1.1, 2.8.1.2]
  CICLE_v10023026mg: hypothetical protein [K12161]
  CICLE_v10008197mg: hypothetical protein [K11996; EC 2.7.7.80, 2.8.1.11]
  CICLE_v10001644mg: hypothetical protein [K14168; EC 2.7.7.-]
  CICLE_v10004945mg: hypothetical protein [K14169]
  CICLE_v10022992mg: hypothetical protein [K21232]
  CICLE_v10016806mg: hypothetical protein [K03635; EC 2.8.1.12]
  CICLE_v10031726mg: hypothetical protein [K03639; EC 4.1.99.22]
  CICLE_v10022060mg: hypothetical protein [K03637; EC 4.6.1.17]

This pathway is Sulfur relay system - Citrus x clementina (clementine).
KEGG pathway cic04122
Class: Genetic Information Processing > Folding, sorting and degradation
